Organism: Thermoleptolyngbya sichuanensis A183. Proteins placed by automatic annotation (unreviewed entries).

Sub-pathway: L-valine from pyruvate
Step 1 of 4: acetolactate synthase (EC 2.2.1.6). Genes: ilvB (HPC62_07895, A0A6M8B4H0), ilvN (HPC62_00420, A0A6M8BDS2)
  2 pyruvate + H(+) = (2S)-2-acetolactate + CO2 [RHEA:25249]
Step 2 of 4: ketol-acid reductoisomerase (NADP(+)) (EC 1.1.1.86); ketol-acid reductoisomerase [NAD(P)(+)] (EC 1.1.1.383). Genes: ilvC (HPC62_10455, A0A6M8B5E6)
  (2R)-2,3-dihydroxy-3-methylbutanoate + NADP(+) = (2S)-2-acetolactate + NADPH + H(+) [RHEA:22068]
  (2R,3R)-2,3-dihydroxy-3-methylpentanoate + NADP(+) = (S)-2-ethyl-2-hydroxy-3-oxobutanoate + NADPH + H(+) [RHEA:13493]
Step 3 of 4: dihydroxy-acid dehydratase (EC 4.2.1.9). Genes: ilvD (HPC62_07835, A0A6M8BCV4)
  (2R,3R)-2,3-dihydroxy-3-methylpentanoate = (S)-3-methyl-2-oxopentanoate + H2O [RHEA:27694]
  (2R)-2,3-dihydroxy-3-methylbutanoate = 3-methyl-2-oxobutanoate + H2O [RHEA:24809]
Step 4 of 4: branched-chain-amino-acid transaminase (EC 2.6.1.42). Genes: ilvE (HPC62_22880, A0A6M8BPK4)
  L-isoleucine + 2-oxoglutarate = (S)-3-methyl-2-oxopentanoate + L-glutamate [RHEA:24801]
  L-leucine + 2-oxoglutarate = 4-methyl-2-oxopentanoate + L-glutamate [RHEA:18321]
  L-valine + 2-oxoglutarate = 3-methyl-2-oxobutanoate + L-glutamate [RHEA:24813]

Pathway: L-valine biosynthesis (amino-acid biosynthesis) in Thermoleptolyngbya sichuanensis A183.
